Organism: Coniella lustricola. Proteins placed by automatic annotation (unreviewed entries).

Sub-pathway: lanosterol from farnesyl diphosphate
Step 1 of 3: squalene synthase (EC 2.5.1.21). Genes: BD289DRAFT_481914 (A0A2T3AAL3)
  2 (2E,6E)-farnesyl diphosphate + NADH + H(+) = squalene + 2 diphosphate + NAD(+) [RHEA:32299]
  2 (2E,6E)-farnesyl diphosphate + NADPH + H(+) = squalene + 2 diphosphate + NADP(+) [RHEA:32295]
Step 2 of 3: squalene monooxygenase (EC 1.14.14.17). Genes: BD289DRAFT_461907 (A0A2T3A307)
  squalene + reduced [NADPH--hemoprotein reductase] + O2 = (S)-2,3-epoxysqualene + oxidized [NADPH--hemoprotein reductase] + H2O + H(+) [RHEA:25282]

Pathway: lanosterol biosynthesis (terpene metabolism) in Coniella lustricola.
